DTDP-L-rhamnose biosynthesis in Knoellia subterranea KCTC 19937

Class: Carbohydrate biosynthesis. Proteins placed by automatic annotation (unreviewed entries).

Other members. Genes: N803_02465 (A0A0A0JRK8)
